Carbohydrate-active enzymes of one genome, by CAZy family (locus or protein name [GenBank protein]).
Glycoside Hydrolases (GH) in 28 proteins; GlycosylTransferases (GT) in 49 proteins; Carbohydrate Esterases (CE) in 4 proteins; Carbohydrate-Binding Modules (CBM) in 4 proteins

GH1 (1): PhaeoP78_02471 (BglA) [AUQ67314.1]
GH3 (1): PhaeoP78_02134 [AUQ66989.1]
GH13 (1): PhaeoP78_02466 (AglA) [AUQ67309.1]
GH16 (1): PhaeoP78_03464 [AUQ68281.1]
GH18+CE4+GT2 (1): PhaeoP78_00113 [AUQ65036.1]
GH23 (9): PhaeoP78_03735 [AUQ68551.1]; PhaeoP78_04057 [AUQ68873.1]; PhaeoP78_03987 [AUQ68803.1]; PhaeoP78_04062 [AUQ68878.1]; PhaeoP78_03740 [AUQ68556.1]; PhaeoP78_01459 [AUQ66326.1]; PhaeoP78_00526 [AUQ65424.1]; PhaeoP78_02635 [AUQ67474.1]; PhaeoP78_01858 [AUQ66719.1]
GH25 (1): PhaeoP78_00427 [AUQ65326.1]
GH36 (1): PhaeoP78_02517 (RafA) [AUQ67359.1]
GH42 (1): PhaeoP78_02523 (BgaB) [AUQ67365.1]
GH102 (1): PhaeoP78_03330 [AUQ68148.1]
GH103 (5): PhaeoP78_03618 [AUQ68434.1]; PhaeoP78_03606 [AUQ68422.1]; PhaeoP78_01995 [AUQ66852.1]; PhaeoP78_03454 [AUQ68271.1]; PhaeoP78_00185 [AUQ65102.1]
GH108 (1): PhaeoP78_01570 [AUQ66437.1]
GH186 (1): PhaeoP78_02014 (MdoG) [AUQ66871.1]
GH188 (1): PhaeoP78_01939 [AUQ66797.1]
GHnc (2): PhaeoP78_03138 [AUQ67963.1]; PhaeoP78_03280 [AUQ68099.1]
GT1 (2): PhaeoP78_02821 [AUQ67656.1]; PhaeoP78_02825 [AUQ67660.1]
GT2 (14): PhaeoP78_03466 [AUQ68283.1]; PhaeoP78_03940 [AUQ68756.1]; PhaeoP78_03467 [AUQ68284.1]; PhaeoP78_03472 [AUQ68289.1]; PhaeoP78_03471 [AUQ68288.1]; PhaeoP78_02723 [AUQ67562.1]; PhaeoP78_02713 [AUQ67552.1]; PhaeoP78_03037 [AUQ67869.1]; PhaeoP78_02015 (MdoH) [AUQ66872.1]; PhaeoP78_02586 [AUQ67425.1]; PhaeoP78_02718 [AUQ67557.1]; PhaeoP78_01623 [AUQ66488.1]; PhaeoP78_02714 [AUQ67553.1]; PhaeoP78_00638 [AUQ65530.1]
GT4 (7): PhaeoP78_03977 [AUQ68793.1]; PhaeoP78_03951 [AUQ68767.1]; PhaeoP78_03953 [AUQ68769.1]; PhaeoP78_02823 (fragment) [AUQ67658.1]; PhaeoP78_02822 (WcaL) [AUQ67657.1]; PhaeoP78_02236 (LpcC) [AUQ67090.1]; PhaeoP78_02724 [AUQ67563.1]
GT11 (1): PhaeoP78_03112 [AUQ67937.1]
GT14 (2): PhaeoP78_00470 [AUQ65368.1]; PhaeoP78_03256 [AUQ68075.1]
GT19 (1): PhaeoP78_01838 (LpxB) [AUQ66699.1]
GT25 (1): PhaeoP78_03107 [AUQ67932.1]
GT26 (1): PhaeoP78_02715 (fragment) [AUQ67554.1]
GT28 (1): PhaeoP78_02293 (MurG) [AUQ67147.1]
GT30 (2): PhaeoP78_03157 [AUQ67982.1]; PhaeoP78_02235 (WaaA) [AUQ67089.1]
GT32 (1): PhaeoP78_03925 [AUQ68741.1]
GT41 (3): PhaeoP78_01726 [AUQ66588.1]; PhaeoP78_00255 [AUQ65165.1]; PhaeoP78_01542 [AUQ66409.1]
GT51 (4): PhaeoP78_00483 [AUQ65381.1]; PhaeoP78_00055 [AUQ64978.1]; PhaeoP78_03239 [AUQ68060.1]; PhaeoP78_01334 (MrcA) [AUQ66202.1]
GT107+GT107 (1): PhaeoP78_02365 (KpsC) [AUQ67213.1]
GT119 (2): PhaeoP78_00772 (MrdB) [AUQ65663.1]; PhaeoP78_02294 (FtsW) [AUQ67148.1]
GTnc (5): PhaeoP78_03926 [AUQ68742.1]; PhaeoP78_02159 [AUQ67013.1]; PhaeoP78_03406 [AUQ68224.1]; PhaeoP78_03257 [AUQ68076.1]; PhaeoP78_00985 [AUQ65866.1]
CE4 (1): PhaeoP78_02706 [AUQ67545.1]
CE9 (1): PhaeoP78_00633 (NagA) [AUQ65525.1]
CE11 (1): PhaeoP78_02284 (LpxC) [AUQ67138.1]
CBM50 (3): PhaeoP78_00010 [AUQ64939.1]; PhaeoP78_01417 [AUQ66285.1]; PhaeoP78_00009 [AUQ64938.1]
CBM50+CBM50 (1): PhaeoP78_02178 [AUQ67032.1]

Name of this entry: Phaeobacter inhibens P78.